MapMan bin: Chromatin organisation > post-translational histone modification > histone lysine methylation > JmjC group histone demethylase activities > histone demethylase (PKDM7)
Species: Oropetium thomaeum
Database: MapMan bin assignment (PLAZA 5.0)
Identifier: 12.3.3.8.4
Parent bin: Chromatin organisation > post-translational histone modification > histone lysine methylation > JmjC group histone demethylase activities

Genes assigned to this bin (3):
- Ot_Chr1_g04582
- Ot_Chr2_g16060
- Ot_Chr5_gn36443
